Glutamine biosynthesis in Halanaerobium hydrogeniformans sapolanicus

Genome GCF_000166415.1 (Clostridia); 6 of 6 orthologous groups present.

- GdhA, Glutamate dehydrogenase (COG0334; EC 1.4.1.2;EC 1.4.1.4): HALSA_RS06130 (WP_013405729.1, 446 aa)
  L-glutamate + NAD(+) + H2O = 2-oxoglutarate + NH4(+) + NADH + H(+); L-glutamate + NADP(+) + H2O = 2-oxoglutarate + NH4(+) + NADPH + H(+)
- GlnA, Glutamine synthetase (COG0174; EC 6.3.1.2): HALSA_RS01050 (WP_013404797.1, 457 aa), HALSA_RS05780 (WP_013405661.1, 444 aa), HALSA_RS10280 (WP_013406486.1, 443 aa)
  L-glutamate + NH4(+) + ATP = L-glutamine + ADP + phosphate + H(+)
- GltB1, Glutamate synthase domain 1 (COG0067; EC 1.4.1.13): HALSA_RS02600 (WP_013405087.1, 1530 aa)
  2 L-glutamate + NADP(+) = L-glutamine + 2-oxoglutarate + NADPH + H(+)
- GltB2, Glutamate synthase domain 2 (COG0069; EC 1.4.1.13): HALSA_RS01065 (WP_013404800.1, 426 aa), HALSA_RS02600 (WP_013405087.1, 1530 aa)
  2 L-glutamate + NADP(+) = L-glutamine + 2-oxoglutarate + NADPH + H(+)
- GltB3, Glutamate synthase domain 3 (COG0070; EC 1.4.1.13): HALSA_RS01060 (WP_013404799.1, 243 aa), HALSA_RS02600 (WP_013405087.1, 1530 aa)
  2 L-glutamate + NADP(+) = L-glutamine + 2-oxoglutarate + NADPH + H(+)
- GltD, NADPH-dependent glutamate synthase small chain (COG0493; EC 1.4.1.13): HALSA_RS02605 (WP_013405088.1, 488 aa), HALSA_RS07040 (WP_013405902.1, 471 aa), HALSA_RS11815 (WP_013406780.1, 592 aa)
  2 L-glutamate + NADP(+) = L-glutamine + 2-oxoglutarate + NADPH + H(+)
